A KEGG organism pathway
Organism: Citrobacter telavivensis (Prokaryotes > Bacteria > Enterobacteria > Citrobacter)
Projected from a reference pathway through KEGG orthologs, so not all of it need apply to this organism.

Reactions:
Propenoyl-CoA <=> 3-Hydroxypropionyl-CoA. 3-Hydroxypropionyl-CoA <=> Propenoyl-CoA + H2O (R03045, EC 4.2.1.17). Catalysed by 3-hydroxyacyl-CoA dehydrogenase / enoyl-CoA hydratase / 3-hydroxybutyryl-CoA epimerase: fadJ (GBC03_12650); 3-hydroxyacyl-CoA dehydrogenase / enoyl-CoA hydratase / 3-hydroxybutyryl-CoA epimerase / enoyl-CoA isomerase: fadB (GBC03_05055).
(R)-Methylmalonyl-CoA <=> Succinyl-CoA (R00833, EC 5.4.99.2). Catalysed by methylmalonyl-CoA mutase: scpA (GBC03_21795).
Oxaloacetate + Propanoyl-CoA <=> 2-Methylcitrate. 2-Methylcitrate + CoA <=> Propanoyl-CoA + Oxaloacetate + H2O (R00931, EC 2.3.3.5). Catalysed by 2-methylcitrate synthase: prpC (GBC03_24280).
2-Methylcitrate => (Z)-But-2-ene-1,2,3-tricarboxylate. 2-Methylcitrate <=> (Z)-But-2-ene-1,2,3-tricarboxylate + H2O (R04424, EC 4.2.1.79). Catalysed by 2-methylcitrate dehydratase: GBC03_24275.
(Z)-But-2-ene-1,2,3-tricarboxylate <=> (2S,3R)-3-Hydroxybutane-1,2,3-tricarboxylate. (2S,3R)-3-Hydroxybutane-1,2,3-tricarboxylate <=> (Z)-But-2-ene-1,2,3-tricarboxylate + H2O (R04425, EC 4.2.1.99). Catalysed by aconitate hydratase 2 / 2-methylisocitrate dehydratase: acnB (GBC03_25235); aconitate hydratase A / 2-methylisocitrate dehydratase: acnA (GBC03_16465).
(2S,3R)-3-Hydroxybutane-1,2,3-tricarboxylate <=> Succinate. (2S,3R)-3-Hydroxybutane-1,2,3-tricarboxylate <=> Pyruvate + Succinate (R00409, EC 4.1.3.30). Catalysed by isocitrate/methylisocitrate lyase: aceA (GBC03_06300); methylisocitrate lyase: prpB (GBC03_24285).
Propanoyl-CoA <=> Propionyladenylate. Propionyladenylate + CoA <=> AMP + Propanoyl-CoA (R00926, EC 6.2.1.1, 6.2.1.17). Catalysed by acetyl-CoA synthetase: acs (GBC03_06720); propionyl-CoA synthetase: prpE (GBC03_24270).
Propionyladenylate <=> Propanoate. ATP + Propanoate <=> Diphosphate + Propionyladenylate (R01354, EC 6.2.1.1, 6.2.1.17). Catalysed by acetyl-CoA synthetase: acs; propionyl-CoA synthetase: prpE.
Propanoyl phosphate <=> Propanoyl-CoA. Propanoyl-CoA + Orthophosphate <=> Propanoyl phosphate + CoA (R00921, EC 2.3.1.222, 2.3.1.8). Catalysed by phosphate acetyltransferase: GBC03_12865; phosphate propanoyltransferase: pduL (GBC03_14250).
Propanoyl-CoA => Succinyl-CoA. Propanoyl-CoA + Succinate <=> Succinyl-CoA + Propanoate (R11773, EC 2.8.3.27). Catalysed by propionyl-CoA:succinyl-CoA transferase: GBC03_21810.
2-Oxobutanoate <=> Propanoyl-CoA. 2-Oxobutanoate + CoA <=> Propanoyl-CoA + Formate (R06987, EC 2.3.1.54). Catalysed by formate C-acetyltransferase: pflB (GBC03_20985), tdcE (GBC03_27715).
Enzyme N6-(dihydrolipoyl)lysine => Enzyme N6-(lipoyl)lysine. Enzyme N6-(dihydrolipoyl)lysine + NAD+ <=> Enzyme N6-(lipoyl)lysine + NADH + H+ (R07618, EC 1.8.1.4). Catalysed by dihydrolipoyl dehydrogenase: lpdA (GBC03_25250).
Propanoate <=> Propanoyl phosphate. ATP + Propanoate <=> ADP + Propanoyl phosphate (R01353, EC 2.7.2.1, 2.7.2.15). Catalysed by acetate kinase: GBC03_12870; propionate kinase: tdcD (GBC03_27720); propionate kinase: GBC03_14200.
beta-Alanine <=> 3-Oxopropanoate. beta-Alanine + 2-Oxoglutarate <=> 3-Oxopropanoate + L-Glutamate (R00908, EC 2.6.1.19). Catalysed by 4-aminobutyrate aminotransferase: GBC03_02935; 4-aminobutyrate aminotransferase / (S)-3-amino-2-methylpropionate transaminase / 5-aminovalerate transaminase: gabT (GBC03_10265).
Acetyl-CoA => Malonyl-CoA. ATP + Acetyl-CoA + HCO3- <=> ADP + Orthophosphate + Malonyl-CoA (R00742, EC 6.4.1.2). Catalysed by acetyl-CoA carboxylase, biotin carboxylase subunit: accC (GBC03_28495); acetyl-CoA carboxylase carboxyl transferase subunit alpha: accA (GBC03_24900); acetyl-CoA carboxylase carboxyl transferase subunit beta: accD (GBC03_12735); acetyl-CoA carboxylase biotin carboxyl carrier protein: accB (GBC03_28490).
(S)-Methylmalonyl-CoA => Propanoyl-CoA. (S)-Methylmalonyl-CoA <=> Propanoyl-CoA + CO2 (R00923, EC 4.1.1.-). Catalysed by methylmalonyl-CoA decarboxylase: scpB (GBC03_21805).
Succinate <=> Succinyl-CoA. ATP + Succinate + CoA <=> ADP + Orthophosphate + Succinyl-CoA (R00405, EC 6.2.1.5). Catalysed by succinyl-CoA synthetase alpha subunit: sucD (GBC03_22355); succinyl-CoA synthetase beta subunit: sucC (GBC03_22360).
Glycerone phosphate => Methylglyoxal. Glycerone phosphate <=> Methylglyoxal + Orthophosphate (R01016, EC 4.2.3.3). Catalysed by methylglyoxal synthase: mgsA (GBC03_20725).
Hydroxyacetone => Propane-1,2-diol. Propane-1,2-diol + NAD+ <=> Hydroxyacetone + NADH + H+ (R10717, EC 1.1.1.6). Catalysed by glycerol dehydrogenase: GBC03_00005, GBC03_00020, GBC03_02775, GBC03_05900, GBC03_27415.
Propane-1,2-diol <=> (S)-Lactaldehyde. Propane-1,2-diol + NAD+ <=> (S)-Lactaldehyde + NADH + H+ (R02257, EC 1.1.1.77). Catalysed by lactaldehyde reductase: fucO (GBC03_20365).
(S)-Lactaldehyde <=> Methylglyoxal. (S)-Lactaldehyde + NAD+ <=> Methylglyoxal + NADH + H+ (R10715, EC 1.1.1.6). Catalysed by glycerol dehydrogenase: GBC03_00005, GBC03_00020, GBC03_02775, GBC03_05900, GBC03_27415.
Propane-1,2-diol => Propanal. Propane-1,2-diol <=> Propanal + H2O (R02376, EC 4.2.1.28). Catalysed by propanediol dehydratase large subunit: pduC (GBC03_14285); propanediol dehydratase medium subunit: pduD (GBC03_14280); propanediol dehydratase small subunit: pduE (GBC03_14275).
Propanal => Propane-1-ol. Propane-1-ol + NAD+ <=> Propanal + NADH + H+ (R02377, EC 1.1.1.202). Catalysed by 1,3-propanediol dehydrogenase: GBC03_00040, GBC03_27395.
Propanal => Propanoyl-CoA. Propanal + NAD+ + CoA <=> Propanoyl-CoA + NADH + H+ (R09097, EC 1.2.1.87). Catalysed by propionaldehyde dehydrogenase: pduP (GBC03_14230).

This pathway is Propanoate metabolism - Citrobacter telavivensis.
KEGG pathway ctel00640
Class: Metabolism > Carbohydrate metabolism

Modules complete in this genome:
Methylcitrate cycle (M00982)
